A KEGG organism pathway
Organism: Xanthomonas translucens pv. undulosa (Prokaryotes > Bacteria > other Gammaproteobacteria > Xanthomonas)
Genes are placed on KEGG's reference pathway by orthology. The organism may not use every step.

## Genes
- FD63_12700: transcription-repair coupling factor [K03723; EC 5.6.2.4]
- FD63_04790: excinuclease ABC subunit A [K03701]
- FD63_05365: excinuclease ABC subunit A [K03701]
- FD63_08815: excinuclease ABC subunit B [K03702]
- uvrC (FD63_09155): excinuclease ABC subunit C [K03703]
- FD63_09865: hypothetical protein [K03657; EC 5.6.2.4]
- uvrD (FD63_19030): DNA-dependent helicase II [K03657; EC 5.6.2.4]
- FD63_18995: DNA polymerase I [K02335; EC 2.7.7.7]
- FD63_11410: NAD-dependent DNA ligase LigA [K01972; EC 6.5.1.2]

The pathway described above: Nucleotide excision repair - Xanthomonas translucens pv. undulosa
KEGG pathway xtn03420
Class: Genetic Information Processing > Replication and repair

Nucleotide excision repair (NER) is a mechanism to recognize and repair bulky DNA damage caused by compounds, environmental carcinogens, and exposure to UV-light. In humans hereditary defects in the NER pathway are linked to at least three diseases: xeroderma pigmentosum (XP), Cockayne syndrome (CS), and trichothiodystrophy (TTD). The repair of damaged DNA involves at least 30 polypeptides within two different sub-pathways of NER known as transcription-coupled repair (TCR-NER) and global genome repair (GGR-NER). TCR refers to the expedited repair of lesions located in the actively transcribed strand of genes by RNA polymerase II (RNAP II). In GGR-NER the first step of damage recognition involves XPC-hHR23B complex together with XPE complex (in prokaryotes, uvrAB complex). The following steps of GGR-NER and TCR-NER are similar.
